A KEGG organism pathway
Organism: Pseudomonas nitroreducens (Prokaryotes > Bacteria > other Gammaproteobacteria > Pseudomonas)
Derived from the reference map by orthology, which does not show that the pathway is active here.

[Reaction sequence 1 (genes listed for only part of it)]
1. Acetyl-CoA <=> Acetoacetyl-CoA. 2 Acetyl-CoA <=> CoA + Acetoacetyl-CoA (R00238, EC 2.3.1.9). Catalysed by acetyl-CoA C-acetyltransferase: G5B91_07220, G5B91_11700, G5B91_13250, G5B91_15050, G5B91_17125, G5B91_26620, G5B91_28055, G5B91_28660.
2. Acetoacetyl-CoA + Acetyl-CoA => (S)-3-Hydroxy-3-methylglutaryl-CoA. Reaction R01978. No gene is listed for this step.
3. (S)-3-Hydroxy-3-methylglutaryl-CoA => Acetoacetate + Acetyl-CoA. (S)-3-Hydroxy-3-methylglutaryl-CoA <=> Acetyl-CoA + Acetoacetate (R01360, EC 4.1.3.4). Catalysed by hydroxymethylglutaryl-CoA lyase: G5B91_13030.
4. Acetoacetate <=> (R)-3-Hydroxybutanoate. (R)-3-Hydroxybutanoate + NAD+ <=> Acetoacetate + NADH + H+ (R01361, EC 1.1.1.30). Catalysed by 3-hydroxybutyrate dehydrogenase: G5B91_13010, G5B91_26330.
5. From the product of step 3: Acetoacetate => Acetone. Reaction R01366. No gene is listed for this step.

[Further reactions]
* 4-Aminobutanoate <=> Succinate semialdehyde. 4-Aminobutanoate + 2-Oxoglutarate <=> Succinate semialdehyde + L-Glutamate (R01648, EC 2.6.1.19). Catalysed by 5-aminovalerate/4-aminobutyrate aminotransferase: gabT (G5B91_01750).
* Succinate semialdehyde => Succinate. Succinate semialdehyde + NAD+ + H2O <=> Succinate + NADH + H+ (R00713, EC 1.2.1.16, 1.2.1.24). Catalysed by succinate-semialdehyde dehydrogenase / glutarate-semialdehyde dehydrogenase: gabD (G5B91_01745), G5B91_34815; succinate-semialdehyde dehydrogenase: G5B91_13085.
* Succinate semialdehyde => Succinate. Succinate semialdehyde + NADP+ + H2O <=> Succinate + NADPH + H+ (R00714, EC 1.2.1.16, 1.2.1.79). Catalysed by succinate-semialdehyde dehydrogenase / glutarate-semialdehyde dehydrogenase: gabD, G5B91_34815; succinate-semialdehyde dehydrogenase: G5B91_13085.
* Acetoacetate <=> Acetoacetyl-CoA. Succinyl-CoA + Acetoacetate <=> Succinate + Acetoacetyl-CoA (R00410, EC 2.8.3.5). Catalysed by 3-oxoacid CoA-transferase subunit A: G5B91_17135; 3-oxoacid CoA-transferase subunit B: G5B91_17130.
* Acetoacetate => Acetoacetyl-CoA. ATP + Acetoacetate + CoA <=> AMP + Diphosphate + Acetoacetyl-CoA (R01357, EC 6.2.1.16). Catalysed by acetoacetyl-CoA synthetase: G5B91_13005.
* Succinate <=> Fumarate. Quinone + Succinate <=> Hydroquinone + Fumarate (R02164, EC 1.3.5.1). Catalysed by succinate dehydrogenase flavoprotein subunit: G5B91_13500; succinate dehydrogenase iron-sulfur subunit: G5B91_13505; succinate dehydrogenase cytochrome b subunit: sdhC (G5B91_13490); succinate dehydrogenase membrane anchor subunit: sdhD (G5B91_13495).
* (R)-Malate <=> Pyruvate. (R)-Malate + NAD+ <=> Pyruvate + CO2 + NADH + H+ (R00215, EC 1.1.1.83). Catalysed by tartrate dehydrogenase/decarboxylase / D-malate dehydrogenase: G5B91_08320.
* Pyruvate => (S)-2-Acetolactate. (S)-2-Acetolactate + CO2 <=> 2 Pyruvate (R00226, EC 2.2.1.6). Catalysed by acetolactate synthase I/II/III large subunit: G5B91_09705, G5B91_25850, G5B91_27910; acetolactate synthase I/III small subunit: ilvN (G5B91_27905).
* (R)-Acetoin <=> (R,R)-Butane-2,3-diol. (R,R)-Butane-2,3-diol + NAD+ <=> (R)-Acetoin + NADH + H+ (R02946, EC 1.1.1.4). Catalysed by alcohol / (R,R)-butanediol / aldehyde dehydrogenase: G5B91_19955.
* Butanal => Butanoyl-CoA. Butanal + CoA + NAD+ <=> Butanoyl-CoA + NADH + H+ (R01172, EC 1.2.1.10). Catalysed by acetaldehyde dehydrogenase: G5B91_07430.
* Butanoyl-CoA => Crotonoyl-CoA. Butanoyl-CoA + FAD <=> FADH2 + Crotonoyl-CoA (R01175, EC 1.3.8.1). Catalysed by butyryl-CoA dehydrogenase: G5B91_13255.
* Crotonoyl-CoA => Butanoyl-CoA. Butanoyl-CoA + NAD+ <=> Crotonoyl-CoA + NADH + H+ (R01171, EC 1.3.1.44). Catalysed by enoyl-[acyl-carrier protein] reductase / trans-2-enoyl-CoA reductase (NAD+): G5B91_07240, G5B91_21725.
* Crotonoyl-CoA <=> (S)-3-Hydroxybutanoyl-CoA. (S)-3-Hydroxybutanoyl-CoA <=> Crotonoyl-CoA + H2O (R03026, EC 4.2.1.17). Catalysed by enoyl-CoA hydratase: G5B91_15675, G5B91_17185; 3-hydroxyacyl-CoA dehydrogenase / enoyl-CoA hydratase / 3-hydroxybutyryl-CoA epimerase: G5B91_11705; 3-hydroxyacyl-CoA dehydrogenase / enoyl-CoA hydratase / 3-hydroxybutyryl-CoA epimerase / enoyl-CoA isomerase: fadB (G5B91_22025).
* (S)-3-Hydroxybutanoyl-CoA <=> Acetoacetyl-CoA. (S)-3-Hydroxybutanoyl-CoA + NAD+ <=> Acetoacetyl-CoA + NADH + H+ (R01975, EC 1.1.1.35). Catalysed by 3-hydroxyacyl-CoA dehydrogenase / enoyl-CoA hydratase / 3-hydroxybutyryl-CoA epimerase: G5B91_11705; 3-hydroxyacyl-CoA dehydrogenase / enoyl-CoA hydratase / 3-hydroxybutyryl-CoA epimerase / enoyl-CoA isomerase: fadB; 3-hydroxyacyl-CoA dehydrogenase: G5B91_00365, G5B91_06915.
* (S)-3-Hydroxybutanoyl-CoA <=> Acetoacetyl-CoA. (S)-3-Hydroxybutanoyl-CoA + NADP+ <=> Acetoacetyl-CoA + NADPH + H+ (R01976, EC 1.1.1.157). Catalysed by 3-hydroxybutyryl-CoA dehydrogenase: G5B91_00340, G5B91_15680, paaC (G5B91_17195).
* (S)-3-Hydroxybutanoyl-CoA <=> (R)-3-Hydroxybutanoyl-CoA (R03276, EC 5.1.2.3). Catalysed by 3-hydroxyacyl-CoA dehydrogenase / enoyl-CoA hydratase / 3-hydroxybutyryl-CoA epimerase: G5B91_11705; 3-hydroxyacyl-CoA dehydrogenase / enoyl-CoA hydratase / 3-hydroxybutyryl-CoA epimerase / enoyl-CoA isomerase: fadB.
* (R)-3-Hydroxybutanoyl-CoA <=> Crotonoyl-CoA. (R)-3-Hydroxybutanoyl-CoA <=> Crotonoyl-CoA + H2O (R03027, EC 4.2.1.55). Catalysed by 3-hydroxybutyryl-CoA dehydratase: G5B91_25015.
* (R)-3-Hydroxybutanoyl-CoA <=> Poly-beta-hydroxybutyrate. n (R)-3-Hydroxybutanoyl-CoA <=> Poly-beta-hydroxybutyrate + n CoA (R04254, EC 2.3.1.304). Catalysed by poly[(R)-3-hydroxyalkanoate] polymerase subunit PhaC: phaC (G5B91_02595), phaC (G5B91_02605).
* 2-Hydroxyglutarate <=> 2-Hydroxyglutaryl-CoA. Acetyl-CoA + 2-Hydroxyglutarate <=> Acetate + 2-Hydroxyglutaryl-CoA (R04000, EC 2.8.3.12). Catalysed by glutaconate CoA-transferase, subunit A: G5B91_06975, G5B91_12975; glutaconate CoA-transferase, subunit B: G5B91_06980, G5B91_12980.
* Succinyl-CoA <=> Succinate. Succinyl-CoA + Acetate <=> Acetyl-CoA + Succinate (R10343, EC 2.8.3.18). Catalysed by succinyl-CoA:acetate CoA-transferase: G5B91_00540.

[Compounds on the reference map, across all species]
Pyruvate; Acetyl-CoA; L-Glutamate; 2-Oxoglutarate; Succinate; Succinyl-CoA; Fumarate; Methanol; Butanoyl-CoA; Acetoacetate; Acetone; Succinate semialdehyde; Butanoic acid; Acetoacetyl-CoA; 4-Aminobutanoate; (S)-3-Hydroxy-3-methylglutaryl-CoA; (R)-Malate; Diacetyl; (R)-Acetoin; Crotonoyl-CoA; 4-Hydroxybutanoic acid; (R)-3-Hydroxybutanoate; (S)-3-Hydroxybutanoyl-CoA; Maleic acid; Butanal; (S)-Acetoin; Propan-2-ol; Vinylacetyl-CoA; Glutaconyl-1-CoA; Butanoylphosphate; 2-Hydroxyglutarate; (R,R)-Butane-2,3-diol; (S,S)-Butane-2,3-diol; 2-Hydroxyglutaryl-CoA; (R)-3-Hydroxybutanoyl-CoA; (R)-3-((R)-3-Hydroxybutanoyloxy)butanoate; (S)-2-Acetolactate; 1-Butanol; Poly-beta-hydroxybutyrate; 3-Butynoate; 3-Butyn-1-al; 3-Butyn-1-ol; 4-Hydroxybutyryl-CoA; Methyl acetate; meso-2,3-Butanediol; Propane; Butane

This pathway is Butanoate metabolism - Pseudomonas nitroreducens.
KEGG pathway pnt00650
Class: Metabolism > Carbohydrate metabolism

[Related pathways]
* Glycolysis / Gluconeogenesis; Citrate cycle (TCA cycle); Alanine, aspartate and glutamate metabolism; Arginine and proline metabolism; Pyruvate metabolism; Vitamin B6 metabolism
